Formaldehyde assimilation via RuMP pathway in Methylomonas methanica MC09

Class: One-carbon metabolism. Proteins placed by automatic annotation (unreviewed entries).

Sub-pathway: D-fructose 6-phosphate from D-ribulose 5-phosphate and formaldehyde
Step 1 of 2: 3-hexulose-6-phosphate synthase (EC 4.1.2.43). Genes: Metme_4080 (G0A0C7), Metme_0742 (G0A520)
  D-ribulose 5-phosphate + formaldehyde = D-arabino-hex-3-ulose 6-phosphate [RHEA:25201]
